Organism: Gossypium hirsutum
Source: MapMan bin assignment (PLAZA 5.0)

Genes assigned to this bin (6):
Gohir.A02G151500, Gohir.A10G184500, Gohir.A12G077500, Gohir.D03G028900, Gohir.D10G191700, Gohir.D12G075700

MapMan bin: Cell wall organisation > hemicellulose > arabinogalactan > modification > beta-1,3-galactosidase (GH43)
Identifier: 21.2.5.2.1
Parent bin: Cell wall organisation > hemicellulose > arabinogalactan > modification
